3-deoxy-D-manno-octulosonate biosynthesis in Caballeronia pedi

Class: Carbohydrate biosynthesis. Proteins placed by automatic annotation (unreviewed entries).

Sub-pathway: 3-deoxy-D-manno-octulosonate from D-ribulose 5-phosphate
Step 2 of 3: 3-deoxy-8-phosphooctulonate synthase (EC 2.5.1.55). Genes: kdsA (AWB80_04911, A0A158CAR7)
  D-arabinose 5-phosphate + phosphoenolpyruvate + H2O = 3-deoxy-alpha-D-manno-2-octulosonate-8-phosphate + phosphate [RHEA:14053]
